Pathway: Pentose and glucuronate interconversions - Blautia hansenii
KEGG pathway bhan00040
Organism: Blautia hansenii (Prokaryotes > Bacteria > Clostridia > Blautia)
Genes are placed on KEGG's reference pathway by orthology. The organism may not use every step.
Class: Metabolism > Carbohydrate metabolism

## Glucuronate degradation, glucuronate => pyruvate + glyceraldehyde-3P (module M00061, complete in this genome)
Step 1: D-Glucuronate <=> D-Fructuronate (R01482, EC 5.3.1.12). Catalysed by glucuronate isomerase: CGC63_05805.
Step 2: D-Fructuronate <=> D-Mannonate. D-Mannonate + NAD+ <=> D-Fructuronate + NADH + H+ (R02454, EC 1.1.1.57). Catalysed by fructuronate reductase: CGC63_11505.
Step 3: D-Mannonate <=> 2-Dehydro-3-deoxy-D-gluconate. D-Mannonate <=> 2-Dehydro-3-deoxy-D-gluconate + H2O (R05606, EC 4.2.1.8). Catalysed by mannonate dehydratase: uxuA (CGC63_11500).
Step 4: 2-Dehydro-3-deoxy-D-gluconate <=> 2-Dehydro-3-deoxy-6-phospho-D-gluconate. ATP + 2-Dehydro-3-deoxy-D-gluconate <=> ADP + 2-Dehydro-3-deoxy-6-phospho-D-gluconate (R01541, EC 2.7.1.45). Catalysed by 2-dehydro-3-deoxygluconokinase: CGC63_05475, CGC63_05480, CGC63_07425.
Step 5: 2-Dehydro-3-deoxy-6-phospho-D-gluconate <=> Pyruvate + D-Glyceraldehyde 3-phosphate. 2-Dehydro-3-deoxy-6-phospho-D-gluconate <=> D-Glyceraldehyde 3-phosphate + Pyruvate (R05605, EC 4.1.2.14). Catalysed by 2-dehydro-3-deoxyphosphogluconate aldolase / (4S)-4-hydroxy-2-oxoglutarate aldolase: CGC63_05470.

## Further reactions
- Xylitol <=> D-Xylulose. Xylitol + NAD+ <=> D-Xylulose + NADH + H+ (R01896, EC 1.1.1.14). Catalysed by L-iditol 2-dehydrogenase: CGC63_10920.
- D-Xylulose <=> D-Xylulose 5-phosphate. ATP + D-Xylulose <=> ADP + D-Xylulose 5-phosphate (R01639, EC 2.7.1.17). Catalysed by xylulokinase: xylB (CGC63_04285), CGC63_10910.
- D-Galacturonate <=> D-Tagaturonate (R01983, EC 5.3.1.12). Catalysed by glucuronate isomerase: CGC63_05805.
- 5-Dehydro-4-deoxy-D-glucuronate <=> (4S)-4,6-Dihydroxy-2,5-dioxohexanoate (R04383, EC 5.3.1.17). Catalysed by 4-deoxy-L-threo-5-hexosulose-uronate ketol-isomerase: CGC63_02120.
- 2-Dehydro-3-deoxy-D-gluconate <=> (4S)-4,6-Dihydroxy-2,5-dioxohexanoate. 2-Dehydro-3-deoxy-D-gluconate + NAD+ <=> (4S)-4,6-Dihydroxy-2,5-dioxohexanoate + NADH + H+ (R01542, EC 1.1.1.127). Catalysed by 2-dehydro-3-deoxy-D-gluconate 5-dehydrogenase: CGC63_06225.
- D-Ribulose 5-phosphate <=> D-Xylulose 5-phosphate (R01529, EC 5.1.3.1). Catalysed by ribulose-phosphate 3-epimerase: CGC63_10955.

## Modules complete in this genome
- Glucuronate degradation, glucuronate => pyruvate + glyceraldehyde-3P (M00061)
